Organism: Epilithonimonas hungarica. Proteins placed by automatic annotation (unreviewed entries).

Sub-pathway: (S)-3-hydroxy-3-methylglutaryl-CoA from (R)-mevalonate
Step 1 of 1: hydroxymethylglutaryl-CoA reductase (EC 1.1.1.88). Genes: SAMN05421825_0487 (A0A1G7GJE1)
  (R)-mevalonate + 2 NAD(+) + CoA = (3S)-3-hydroxy-3-methylglutaryl-CoA + 2 NADH + 2 H(+) [RHEA:14833]

Pathway: (R)-mevalonate degradation (metabolic intermediate metabolism) in Epilithonimonas hungarica.
